# Ribosome biogenesis in eukaryotes - Nakamurella sp. PAMC28650
KEGG pathway naka03008
Organism: Nakamurella sp. PAMC28650 (Prokaryotes > Bacteria > Actinomycetota > Nakamurella)
Genes are placed on KEGG's reference pathway by orthology. The organism may not use every step.
Class: Genetic Information Processing > Translation

## Genes
  H7F38_20070: ribonuclease III [K03685; EC 3.1.26.3]
  H7F38_17995: phosphotransferase [K07178; EC 2.7.11.1]
  orn (H7F38_20610): oligoribonuclease [K13288; EC 3.1.-.-]
